Complex: Predicted complex CLCN4-TMEM9
Organism: Homo sapiens
Complex Portal accession: CPX-24356

Components:
CLCN4 (H(+)/Cl(-) exchange transporter 4, UniProt P51793)
TMEM9 (Proton-transporting V-type ATPase complex assembly regulator TMEM9, UniProt Q9P0T7)

hu.MAP: huMAP3_02848.1
Evidence: machine learning method evidence used in automatic assertion (ECO:0008004)